Pyruvate fermentation to lactate in Chunga burmeisteri

Class: Fermentation. Proteins placed by automatic annotation (unreviewed entries).

Sub-pathway: (S)-lactate from pyruvate
Step 1 of 1: L-lactate dehydrogenase (EC 1.1.1.27). Genes: Ldha (CHUBUR_R02009, A0A7K5G660), Ldhb (CHUBUR_R09338, A0A7K5G6B5)
  (S)-lactate + NAD(+) = pyruvate + NADH + H(+) [RHEA:23444]
